Organism: Ephemeroptericola cinctiostellae. Proteins placed by automatic annotation (unreviewed entries).

Sub-pathway: glycolate from 2-phosphoglycolate
Step 1 of 1: phosphoglycolate phosphatase (EC 3.1.3.18). Genes: gph_2 (DTO96_101499, A0A345DBM5)
  2-phosphoglycolate + H2O = glycolate + phosphate [RHEA:14369]

Pathway: glycolate biosynthesis (organic acid metabolism) in Ephemeroptericola cinctiostellae.
